L-lysine degradation via saccharopine pathway in Arenimonas terrae

Class: Amino-acid degradation. Proteins placed by automatic annotation (unreviewed entries).

Sub-pathway: glutaryl-CoA from L-lysine
Step 6 of 6: dihydrolipoyllysine-residue succinyltransferase (EC 2.3.1.61). Genes: sucB (E1B00_01345, A0A5C4RU96)
  N(6)-[(R)-dihydrolipoyl]-L-lysyl-[protein] + succinyl-CoA = N(6)-[(R)-S(8)-succinyldihydrolipoyl]-L-lysyl-[protein] + CoA [RHEA:15213]
